Path2Models BMID000000140213: Carbon fixation in photosynthetic organisms
Organism: Brucella pinnipedialis (strain NCTC 12890 / BCCN 94-73 / B2/94)
21 reactions and 34 genes.
The model assigns no subsystems; reactions are grouped by the KEGG pathway of their KEGG reaction, so a group may be only a fragment of its pathway. Arrows are two-way because the pipeline did not curate directions.

reaction | equation | compartment | EC | gene rule | PMID
MNXR2184_i: D-fructose-1,6-bisphosphate D-glyceraldehyde-3-phosphate-lyase (glycerone-phosphate-forming) | D-fructofuranose 1,6-bisphosphate(4-) <-> D-glyceraldehyde 3-phosphate + glycerone phosphate | intracellular | 4.1.2.13 | BPI_II927 or MetaCyc_GJF0_2382_MONOMER or MetaCyc_GJF0_3167_MONOMER | -
MNXR2549_i: D-glyceraldehyde-3-phosphate:NAD+ oxidoreductase (phosphorylating) | H(+) + NADH(2-) + 3-phosphonato-D-glyceroyl phosphate(4-) <-> D-glyceraldehyde 3-phosphate + NAD(+) + phosphate | intracellular | 1.2.1.12, 1.2.1.13, 1.2.1.59 | BPI_I1788 or MetaCyc_GJF0_1786_MONOMER | -
MNXR5115_i: D-glyceraldehyde-3-phosphate aldose-ketose-isomerase | glycerone phosphate <-> D-glyceraldehyde 3-phosphate | intracellular | 5.3.1.1 | BPI_I1185 or BPI_II925 or MetaCyc_GJF0_3165_MONOMER or MetaCyc_GJF0_1183_MONOMER | -
MNXR56324_i: Sedoheptulose-7-phosphate:D-glyceraldehyde-3-phosphate glycolaldehyde transferase | sedoheptulose 7-phosphate(2-) + D-glyceraldehyde 3-phosphate <-> D-xylulose 5-phosphate(2-) + D-ribose 5-phosphate | intracellular | 2.2.1.1 | BPI_I1787 or MetaCyc_GJF0_1785_MONOMER | -
MNXR55894_i: D-ribose-5-phosphate aldose-ketose-isomerase | D-ribulose 5-phosphate(2-) <-> D-ribose 5-phosphate | intracellular | 5.3.1.20, 5.3.1.6 | BPI_I1050 or BPI_II926 or MetaCyc_GJF0_3166_MONOMER or MetaCyc_GJF0_1048_MONOMER | -
MNXR4653_i: D-Ribulose-5-phosphate 3-epimerase | D-xylulose 5-phosphate(2-) <-> D-ribulose 5-phosphate(2-) | intracellular | 5.1.3.1 | BPI_I886 or MetaCyc_GJF0_883_MONOMER | -
MNXR35646_i: D-Fructose 6-phosphate:D-glyceraldehyde-3-phosphate glycolaldehyde transferase | D-xylulose 5-phosphate(2-) + D-erythrose 4-phosphate(2-) <-> D-glyceraldehyde 3-phosphate + beta-D-fructofuranose 6-phosphate(2-) | intracellular | 2.2.1.1 | BPI_I1787 or MetaCyc_GJF0_1785_MONOMER | -
MNXR2550_i: D-glyceraldehyde-3-phosphate:NADP+ oxidoreductase (phosphorylating) | H(+) + 3-phosphonato-D-glyceroyl phosphate(4-) + NADPH <-> NADP(+) + D-glyceraldehyde 3-phosphate + phosphate | intracellular | 1.2.1.13, 1.2.1.59 | BPI_I1788 | -
MNXR5894_i: D-Xylulose 5-phosphate D-glyceraldehyde-3-phosphate-lyase (adding phosphate; acetyl-phosphate-forming) | H2O + acetyl phosphate(2-) + D-glyceraldehyde 3-phosphate <-> D-xylulose 5-phosphate(2-) + phosphate | intracellular | 4.1.2.22, 4.1.2.9 | MetaCyc_GJF0_2605_MONOMER | -
MNXR3471_i: (S)-Malate:NADP+ oxidoreductase(oxaloacetate-decarboxylating) | CO(2) + pyruvate + NADPH <-> NADP(+) + (S)-malate | intracellular | 1.1.1.38, 1.1.1.39, 1.1.1.40, 4.1.1.3 | BPI_I1058 or MetaCyc_GJF0_1056_MONOMER | -
MNXR3464_i: (S)-malate:NAD+ oxidoreductase | H(+) + NADH(2-) + oxaloacetate <-> NAD(+) + (S)-malate | intracellular | 1.1.1.299, 1.1.1.37, 1.1.1.38 | BPI_I1986 or MetaCyc_GJF0_1984_MONOMER | -
MNXR3470_i: (S)-malate:NAD+ oxidoreductase (decarboxylating) | NAD(+) + (S)-malate <-> NADH(2-) + CO(2) + pyruvate | intracellular | 1.1.1.38, 1.1.1.39, 1.1.1.40, 4.1.1.3 | BPI_I1058 or MetaCyc_GJF0_1056_MONOMER | -
MNXR4383_i: ATP:oxaloacetate carboxy-lyase (transphosphorylating;phosphoenolpyruvate-forming) | CO(2) + ADP + phosphoenolpyruvate <-> ATP + oxaloacetate | intracellular | 4.1.1.49 | BPI_I2147 or MetaCyc_GJF0_2145_MONOMER | -
MNXR32641_i: L-Aspartate:2-oxoglutarate aminotransferase | oxaloacetate + L-glutamate <-> 2-oxoglutarate + L-aspartate(1-) | intracellular | 2.6.1.1 | BPI_I1550 or MetaCyc_GJF0_1548_MONOMER | -
MNXR32635_i: L-Alanine:2-oxoglutarate aminotransferase | pyruvate + L-glutamate <-> 2-oxoglutarate + L-alanine zwitterion | intracellular | 2.6.1.2 | BPI_I1550 | -
MNXR4381_i: phosphate:oxaloacetate carboxy-lyase (adding phosphate;phosphoenolpyruvate-forming) | H(+) + oxaloacetate + phosphate <-> CO(2) + H2O + phosphoenolpyruvate | intracellular | 4.1.1.31 | BPI_I2147 | -
MNXR4389_i: ATP:pyruvate,phosphate phosphotransferase | pyruvate + ATP + phosphate <-> H(+) + diphosphate(3-) + AMP + phosphoenolpyruvate | intracellular | 2.7.9.1 | BPI_I529 or MetaCyc_GJF0_528_MONOMER | -
MNXR3468_i: (S)-malate:NADP+ oxidoreductase | H(+) + oxaloacetate + NADPH <-> NADP(+) + (S)-malate | intracellular | 1.1.1.299, 1.1.1.82 | BPI_I1986 | -
MNXR39683_i: D-Fructose-1,6-bisphosphate 1-phosphohydrolase | H2O + D-fructofuranose 1,6-bisphosphate(4-) <-> beta-D-fructofuranose 6-phosphate(2-) + phosphate | intracellular | 3.1.3.11 | BPI_I1325 or BPI_II928 or MetaCyc_GJF0_3168_MONOMER or MetaCyc_GJF0_1323_MONOMER | -
MNXR2186_i: Sedoheptulose 1,7-bisphosphate D-glyceraldehyde-3-phosphate-lyase | D-erythrose 4-phosphate(2-) + glycerone phosphate <-> sedoheptulose 1,7-bisphosphate(4-) | intracellular | 4.1.2.-, 4.1.2.13 | BPI_II927 | -
MNXR4189_i: ATP:3-phospho-D-glycerate 1-phosphotransferase | 3-phosphonato-D-glyceroyl phosphate(4-) + ADP <-> 3-phospho-D-glycerate + ATP | intracellular | 2.7.2.3 | BPI_I1789 or MetaCyc_GJF0_1787_MONOMER | -

Genes: BPI_II927, MetaCyc_GJF0_2382_MONOMER, MetaCyc_GJF0_3167_MONOMER, BPI_I1788, MetaCyc_GJF0_1786_MONOMER, BPI_I1185, BPI_II925, MetaCyc_GJF0_3165_MONOMER, MetaCyc_GJF0_1183_MONOMER, BPI_I1325, BPI_II928, MetaCyc_GJF0_3168_MONOMER, MetaCyc_GJF0_1323_MONOMER, BPI_I1789, MetaCyc_GJF0_1787_MONOMER, BPI_I2147, MetaCyc_GJF0_2145_MONOMER, BPI_I1986, MetaCyc_GJF0_1984_MONOMER, BPI_I1787, MetaCyc_GJF0_1785_MONOMER, BPI_I1050, BPI_II926, MetaCyc_GJF0_3166_MONOMER, MetaCyc_GJF0_1048_MONOMER, BPI_I886, MetaCyc_GJF0_883_MONOMER, BPI_I1550, MetaCyc_GJF0_1548_MONOMER, BPI_I529, MetaCyc_GJF0_528_MONOMER, BPI_I1058, MetaCyc_GJF0_1056_MONOMER, MetaCyc_GJF0_2605_MONOMER